XMP biosynthesis via de novo pathway in Aureimonas jatrophae

Class: Purine metabolism. Proteins placed by automatic annotation (unreviewed entries).

Sub-pathway: XMP from IMP
Step 1 of 1: IMP dehydrogenase (EC 1.1.1.205). Genes: guaB (SAMN05192530_103166, A0A1H0GKV3)
  IMP + NAD(+) + H2O = XMP + NADH + H(+) [RHEA:11708]
